A KEGG organism pathway
Organism: Neobacillus niacini (Prokaryotes > Bacteria > Bacilli > Neobacillus)
Projected from a reference pathway through KEGG orthologs, so not all of it need apply to this organism.
Only part of this genome's gene assignments is listed here.

Reaction sequence 1 (genes listed for only part of it):
1) Ammonia => L-Glutamine. ATP + L-Glutamate + Ammonia <=> ADP + Orthophosphate + L-Glutamine (R00253, EC 6.3.1.2). Catalysed by glutamine synthetase: glnA (ACN6MT_09855), glnA (ACN6MT_24060).
2) L-Glutamine => Carbamoyl phosphate. 2 ATP + L-Glutamine + HCO3- + H2O <=> 2 ADP + Orthophosphate + L-Glutamate + Carbamoyl phosphate (R00575, EC 6.3.5.5). Catalysed by carbamoyl-phosphate synthase large subunit: carB (ACN6MT_27900).
3) Carbamoyl phosphate => L-Citrulline. Carbamoyl phosphate + L-Ornithine <=> Orthophosphate + L-Citrulline (R01398, EC 2.1.3.3). Catalysed by ornithine carbamoyltransferase: argF (ACN6MT_27895).
4) L-Citrulline => N-(L-Arginino)succinate. Reaction R01954.
5) N-(L-Arginino)succinate => L-Arginine. N-(L-Arginino)succinate <=> Fumarate + L-Arginine (R01086, EC 4.3.2.1). Catalysed by argininosuccinate lyase: argH (ACN6MT_17130), argH (ACN6MT_27885).
6) L-Arginine => CO2 + Ammonia. Reaction R13308.

Further reactions:
* N-Acetyl-L-glutamate => N-Acetyl-L-glutamate 5-phosphate. ATP + N-Acetyl-L-glutamate <=> ADP + N-Acetyl-L-glutamate 5-phosphate (R02649, EC 2.7.2.8). Catalysed by acetylglutamate kinase: argB (ACN6MT_27915).
* N-Acetyl-L-glutamate 5-phosphate => N-Acetyl-L-glutamate 5-semialdehyde. N-Acetyl-L-glutamate 5-semialdehyde + Orthophosphate + NADP+ <=> N-Acetyl-L-glutamate 5-phosphate + NADPH + H+ (R03443, EC 1.2.1.38). Catalysed by N-acetyl-gamma-glutamyl-phosphate reductase: argC (ACN6MT_27925).
* L-Arginine => L-Ornithine + Urea. L-Arginine + H2O <=> L-Ornithine + Urea (R00551, EC 3.5.3.1). Catalysed by arginase: rocF (ACN6MT_02925).
* L-Glutamate <=> Ammonia. L-Glutamate + NADP+ + H2O <=> 2-Oxoglutarate + Ammonia + NADPH + H+ (R00248, EC 1.4.1.4). Catalysed by glutamate dehydrogenase (NADP+): gdhA (ACN6MT_04645).
* L-Glutamine => Ammonia. L-Glutamine + H2O <=> L-Glutamate + Ammonia (R00256, EC 3.5.1.2, 6.3.5.5). Catalysed by carbamoyl-phosphate synthase large subunit: carB; phosphoribosylformylglycinamidine synthase subunit PurQ / glutaminase: purQ (ACN6MT_02000).
* Urea => Ammonia + HCO3-. Urea + 2 H2O <=> HCO3- + 2 Ammonia (R13420, EC 3.5.1.5). Catalysed by urease subunit alpha: ureC (ACN6MT_15765).

The pathway described above: Arginine biosynthesis - Neobacillus niacini
KEGG pathway nna00220
Class: Metabolism > Amino acid metabolism
